Organism: Mus musculus (translated from human by orthology)
Evidence: text mining, prediction, high-throughput screens or automatic expansion of pathway diagrams; not curated as such by hand

Text-mined or predicted regulation:
Transcription factors without a cited paper, each regulates transcription of [this gene product]: E2f1, Egr1, Esr1, Foxa1, Hnf4a, Tfap2c, Znf263 [PAZAR, DoRothEA confidence D]; Ep300 [ENCODE-distal]

Target: Mymk
Identifier: Q9D1N4
Protein name: Protein myomaker